Regulon: Cagra.2774s0002 targets
Species: Capsella grandiflora
Database: PlantRegMap
Method: promoter motif matches that lie in conserved elements or pass the FunTFBS conservation filter

Targets with a functional binding site (FunTFBS) (5):
Cagra.0316s0059, Cagra.1561s0002, Cagra.1629s0009, Cagra.1954s0014, Cagra.2350s0108

Targets with a motif in a conserved element (42):
Cagra.4586s0002, Cagra.0007s0059, Cagra.1961s0012, Cagra.2761s0006, Cagra.7526s0010, Cagra.0534s0037, Cagra.0154s0021, Cagra.2374s0029, Cagra.4894s0027, Cagra.0799s0115, Cagra.1317s0077, Cagra.1696s0056, Cagra.0495s0004, Cagra.6641s0001, Cagra.2471s0020, Cagra.5494s0015, Cagra.0117s0012, Cagra.1968s0002, Cagra.2625s0018, Cagra.0056s0005, Cagra.0568s0018, Cagra.0026s0069, Cagra.0686s0064, Cagra.1642s0072, Cagra.0542s0005,
Cagra.0418s0016, Cagra.0239s0076, Cagra.1642s0034, Cagra.0888s0023, Cagra.0716s0028, Cagra.6296s0003, Cagra.4326s0001, Cagra.3166s0035, Cagra.0380s0069, Cagra.0418s0015, Cagra.0568s0240, Cagra.0701s0028, Cagra.0799s0026, Cagra.3782s0002, Cagra.0612s0032, Cagra.0007s0058, Cagra.0259s0001
